A KEGG organism pathway
Organism: Mycolicibacterium farcinogenes (Prokaryotes > Bacteria > Actinomycetota > Mycolicibacterium)
Derived from the reference map by orthology, which does not show that the pathway is active here.

Reactions:
* 5-Methylphenazine-1-carboxylate => Pyocyanine. 5-Methylphenazine-1-carboxylate + NADH + Oxygen <=> Pyocyanine + NAD+ + CO2 + H2O (R11346, EC 1.14.13.218). Catalysed by 5-methylphenazine-1-carboxylate 1-monooxygenase: K6L26_14510.
* Chorismate => Anthranilate. Chorismate + L-Glutamine <=> Anthranilate + Pyruvate + L-Glutamate (R00986, EC 4.1.3.27). Catalysed by anthranilate synthase component I: K6L26_17345.
* Phenazine-1-carboxylate => 1-Hydroxyphenazine. Phenazine-1-carboxylate + NADH + Oxygen + H+ <=> 1-Hydroxyphenazine + NAD+ + CO2 + H2O (R11578, EC 1.14.13.218). Catalysed by 5-methylphenazine-1-carboxylate 1-monooxygenase: K6L26_14510.

Name of this pathway: Phenazine biosynthesis - Mycolicibacterium farcinogenes
KEGG pathway mfg00405
Class: Metabolism > Biosynthesis of other secondary metabolites
